FAD biosynthesis in Kocuria rosea subsp. polaris

Class: Cofactor biosynthesis. Proteins placed by automatic annotation (unreviewed entries).

Sub-pathway: FAD from FMN
Step 1 of 1: FAD synthase (EC 2.7.7.2); riboflavin kinase (EC 2.7.1.26). Genes: GY22_15335 (A0A0A6VRU6)
  FMN + ATP + H(+) = FAD + diphosphate [RHEA:17237]
  riboflavin + ATP = FMN + ADP + H(+) [RHEA:14357]
